Folate biosynthesis in Rickettsia massiliae (strain Mtu5)
Subsystem of Path2Models BMID000000141679, a genome-scale metabolic model of Rickettsia massiliae (strain Mtu5). It holds 14 reactions and 10 genes.
The model assigns no subsystems; reactions are grouped by the KEGG pathway of their KEGG reaction, so a group may be only a fragment of its pathway. Arrows are two-way because the pipeline did not curate directions.

- H(+) + dihydrofolate(2-) + ADP + phosphate ⇌ ATP + L-glutamate + 7,8-dihydropteroate in the intracellular. 7,8-dihydropteroate:L-glutamate ligase (ADP-forming) (EC 6.3.2.12, 6.3.2.17), encoded by RMA_0687 or MetaCyc_GJD3_697_MONOMER.
- Tetrahydrofolyl-[Glu](n) + ATP + L-glutamate ⇌ Tetrahydrofolyl-[Glu](n) + ADP + phosphate in the intracellular. Tetrahydrofolyl-[Glu](n):L-glutamate gamma-ligase (ADP-forming) (EC 6.3.2.17), encoded by RMA_0687.
- ATP + (6S)-5,6,7,8-tetrahydrofolate + L-glutamate ⇌ a tetrahydrofolate-glutamate + ADP + phosphate in the intracellular. Tetrahydrofolate:L-glutamate gamma-ligase (ADP-forming) (EC 6.3.2.17), encoded by RMA_0687.
- chorismate(2-) + L-glutamine zwitterion ⇌ 4-amino-4-deoxychorismate(1-) + L-glutamate in the intracellular. chorismate:L-glutamine aminotransferase (EC 2.6.1.85), encoded by MetaCyc_GJD3_577_MONOMER.
- H(+) + pyruvate + 4-aminobenzoate ⇌ 4-amino-4-deoxychorismate(1-) in the intracellular. 4-amino-4-deoxychorismate pyruvate-lyase (EC 4.1.3.38), encoded by MetaCyc_GJD3_459_MONOMER.
- H(+) + H2O + GTP ⇌ Formamidopyrimidine nucleoside triphosphate in the intracellular. GTP 8,9-hydrolase (EC 3.5.4.16), encoded by RMA_0545.
- H2O + Formamidopyrimidine nucleoside triphosphate ⇌ 2 H(+) + formate + triaminopyrimidine triphosphate in the intracellular. formamidopyrimidine nucleoside triphosphate amidohydrolase (EC 3.5.4.16), encoded by RMA_0545.
- H(+) + triaminopyrimidine triphosphate ⇌ 2,5-Diamino-6-(5'-triphosphoryl-3',4'-trihydroxy-2'-oxopentyl)- amino-4-oxopyrimidine in the intracellular. 2,5-Diaminopyrimidine nucleoside triphosphate mutase (EC 3.5.4.16), encoded by RMA_0545.
- H(+) + H2O + 7,8-dihydroneopterin 3'-triphosphate(4-) ⇌ 2,5-Diamino-6-(5'-triphosphoryl-3',4'-trihydroxy-2'-oxopentyl)- amino-4-oxopyrimidine in the intracellular. 2-Amino-4-hydroxy-6-(erythro-1,2,3-trihydroxypropyl) dihydropteridine triphosphate hydrolase (EC 3.5.4.16), encoded by RMA_0545.
- H(+) + H2O + 7-cyano-7-deazaguanine + ADP + phosphate ⇌ NH4(+) + ATP + 7-carboxy-7-deazaguanine in the intracellular. 7-carboxy-7-carbaguanine:ammonia ligase (ADP-forming) (EC 6.3.4.20), encoded by RMA_1106.
- 3 H(+) + 7-cyano-7-deazaguanine + 2 NADPH ⇌ 7-ammoniomethyl-7-deazaguanine + 2 NADP(+) in the intracellular. 7-aminomethyl-7-carbaguanine:NADP+ oxidoreductase (EC 1.7.1.13), encoded by RMA_0110 or MetaCyc_GJD3_112_MONOMER.
- H(+) + dihydrofolate(2-) + NADPH ⇌ NADP(+) + (6S)-5,6,7,8-tetrahydrofolate in the intracellular. 5,6,7,8-tetrahydrofolate:NADP+ oxidoreductase (EC 1.5.1.3), no gene assigned.
- H(+) + triphosphate(4-) + 6-pyruvoyl-5,6,7,8-tetrahydropterin ⇌ H(+) + 7,8-dihydroneopterin 3'-triphosphate(4-) in the intracellular. 2-amino-4-hydroxy-6-(erythro-1,2,3-trihydroxypropyl) dihydropteridine triphosphate lyase (EC 4.2.3.12), encoded by RMA_0237 or MetaCyc_GJD3_243_MONOMER.
- H(+) + H2O + 7,8-dihydroneopterin 3'-triphosphate(4-) ⇌ 2 H(+) + 6-carboxy-5,6,7,8-tetrahydropterin + triphosphate(4-) + acetaldehyde in the intracellular. 7,8-dihydroneopterin 3'-triphosphate acetaldehyde-lyase (6-carboxy-5,6,7,8-tetrahydropterin and triphosphate-forming) (EC 4.1.2.50), encoded by RMA_0237.